L-arginine biosynthesis in Aquamicrobium defluvii

Class: Amino-acid biosynthesis. Proteins placed by automatic annotation (unreviewed entries).

Sub-pathway: N(2)-acetyl-L-ornithine from L-glutamate
Step 1 of 4: amino-acid N-acetyltransferase (EC 2.3.1.1); glutamate N-acetyltransferase (EC 2.3.1.35). Genes: argJ (DES43_10495, A0A011TR88)
  L-glutamate + acetyl-CoA = N-acetyl-L-glutamate + CoA + H(+) [RHEA:24292]
  N(2)-acetyl-L-ornithine + L-glutamate = N-acetyl-L-glutamate + L-ornithine [RHEA:15349]
Step 2 of 4: acetylglutamate kinase (EC 2.7.2.8). Genes: argB (DES43_10215, A0A011TAQ3)
  N-acetyl-L-glutamate + ATP = N-acetyl-L-glutamyl 5-phosphate + ADP [RHEA:14629]
Step 3 of 4: N-acetyl-gamma-glutamyl-phosphate reductase (EC 1.2.1.38). Genes: argC (DES43_10970, A0A011TB13)
  N-acetyl-L-glutamate 5-semialdehyde + phosphate + NADP(+) = N-acetyl-L-glutamyl 5-phosphate + NADPH + H(+) [RHEA:21588]
Step 4 of 4: acetylornithine transaminase (EC 2.6.1.11). Genes: argD (DES43_10274, A0A011TWT6)
  N(2)-acetyl-L-ornithine + 2-oxoglutarate = N-acetyl-L-glutamate 5-semialdehyde + L-glutamate [RHEA:18049]

Sub-pathway: carbamoyl phosphate from bicarbonate
Step 1 of 1: carbamoyl-phosphate synthase (glutamine-hydrolyzing) (EC 6.3.5.5). Genes: carA (DES43_12444, A0A011UAC0)
  hydrogencarbonate + L-glutamine + 2 ATP + H2O = carbamoyl phosphate + L-glutamate + 2 ADP + phosphate + 2 H(+) [RHEA:18633]
  L-glutamine + H2O = L-glutamate + NH4(+) [RHEA:15889]
Step 1 of 1: carbamoyl-phosphate synthase (glutamine-hydrolyzing) (EC 6.3.5.5); carbamoyl-phosphate synthase (ammonia) (EC 6.3.4.16). Genes: carB (DES43_12441, A0A011U9R0)
  hydrogencarbonate + L-glutamine + 2 ATP + H2O = carbamoyl phosphate + L-glutamate + 2 ADP + phosphate + 2 H(+) [RHEA:18633]
  hydrogencarbonate + NH4(+) + 2 ATP = carbamoyl phosphate + 2 ADP + phosphate + 2 H(+) [RHEA:18029]

Sub-pathway: L-arginine from L-ornithine and carbamoyl phosphate
Step 2 of 3: argininosuccinate synthase (EC 6.3.4.5). Genes: argG (DES43_12257, A0A011TPG7)
  L-citrulline + L-aspartate + ATP = 2-(N(omega)-L-arginino)succinate + AMP + diphosphate + H(+) [RHEA:10932]
Step 3 of 3: argininosuccinate lyase (EC 4.3.2.1). Genes: argH (DES43_103171, A0A011UX67)
  2-(N(omega)-L-arginino)succinate = fumarate + L-arginine [RHEA:24020]
